EMBL GEMs Meiothermus ruber DSM 1279: Anaplerotic Reactions
Organism: Meiothermus ruber DSM 1279
7 reactions and 8 genes.
The model file names no subsystems; reactions are grouped by the subsystem or pathway that their identifiers have in BiGG, VMH, KEGG or MetaCyc, so a group may be only a fragment of its pathway.

- Isocitrate → Glyoxylate + Succinate in the cytosol. Isocitrate lyase (EC 4.1.3.1), encoded by WP_013013053.1.
- Acetyl-CoA + Glyoxylate + H2O → CoA + H+ + L-Malate in the cytosol. Malate synthase (EC 2.3.3.9), encoded by WP_013014775.1.
- L-Malate + NAD+ → CO2 + NADH + Pyruvate in the cytosol. Malic enzyme (NAD) (EC 1.1.1.39), encoded by WP_013013263.1.
- H2O + Diphosphate → H+ + 2 Phosphate in the cytosol. Inorganic diphosphatase (EC 3.6.1.1), encoded by WP_013012555.1 or WP_013013384.1 or WP_013013479.1.
- H2O + Inorganic triphosphate → H+ + Phosphate + Diphosphate in the cytosol. Inorganic triphosphatase (EC 3.6.1.25), encoded by WP_013013384.1 or WP_013013479.1.
- CO2 + H2O + Phosphoenolpyruvate → H+ + Oxaloacetate + Phosphate in the cytosol. Phosphoenolpyruvate carboxylase (EC 4.1.1.31), encoded by WP_013013278.1.
- ATP + Oxaloacetate → ADP + CO2 + Phosphoenolpyruvate in the cytosol. Phosphoenolpyruvate carboxykinase (EC 4.1.1.49), encoded by WP_013015044.1.